# Glyoxylate and dicarboxylate metabolism - Bradyrhizobium icense
KEGG pathway bic00630
Organism: Bradyrhizobium icense (Prokaryotes > Bacteria > Alphaproteobacteria > Bradyrhizobium)
The steps and any description are KEGG's general ones. This genome's genes are matched to them by orthology.
Class: Metabolism > Carbohydrate metabolism

Glyoxylate cycle (module M00012, complete in this genome)
Step 1: Acetyl-CoA + Oxaloacetate <=> Citrate. Citrate + CoA <=> Acetyl-CoA + H2O + Oxaloacetate (R00351, EC 2.3.3.1). Catalysed by citrate synthase: LMTR13_19065.
Step 2: Citrate <=> cis-Aconitate. Citrate <=> cis-Aconitate + H2O (R01325, EC 4.2.1.3). Catalysed by aconitate hydratase: LMTR13_37720.
Step 3: cis-Aconitate <=> Isocitrate. Isocitrate <=> cis-Aconitate + H2O (R01900, EC 4.2.1.3). Catalysed by aconitate hydratase: LMTR13_37720.
Step 4: Isocitrate => Glyoxylate. Isocitrate <=> Succinate + Glyoxylate (R00479, EC 4.1.3.1). Catalysed by isocitrate/methylisocitrate lyase: LMTR13_07145.
Step 5: Acetyl-CoA + Glyoxylate <=> (S)-Malate. (S)-Malate + CoA <=> Acetyl-CoA + H2O + Glyoxylate (R00472, EC 2.3.3.9). Catalysed by malate synthase: LMTR13_03570.
Step 6: (S)-Malate <=> Oxaloacetate. (S)-Malate + NAD+ <=> Oxaloacetate + NADH + H+ (R00342, EC 1.1.1.37). Catalysed by malate dehydrogenase: LMTR13_37670.

Propanoyl-CoA metabolism, propanoyl-CoA => succinyl-CoA (module M00741, complete in this genome)
Step 1: Propanoyl-CoA => (S)-Methylmalonyl-CoA. ATP + Propanoyl-CoA + HCO3- <=> ADP + Orthophosphate + (S)-Methylmalonyl-CoA (R01859, EC 6.4.1.3). Catalysed by propionyl-CoA carboxylase alpha subunit: LMTR13_17360; propionyl-CoA carboxylase beta subunit: LMTR13_16985; acetyl-CoA/propionyl-CoA/long-chain acyl-CoA carboxylase, biotin carboxylase, biotin carboxyl carrier protein: LMTR13_24375.
Step 2: (S)-Methylmalonyl-CoA => (R)-Methylmalonyl-CoA. (R)-Methylmalonyl-CoA <=> (S)-Methylmalonyl-CoA (R02765, EC 5.1.99.1). Catalysed by methylmalonyl-CoA/ethylmalonyl-CoA epimerase: LMTR13_18815.
Step 3: (R)-Methylmalonyl-CoA <=> Succinyl-CoA (R00833, EC 5.4.99.2). Catalysed by methylmalonyl-CoA mutase: LMTR13_11570, LMTR13_11580.

Photorespiration (module M00532, partly present)
Step 1: D-Ribulose 1,5-bisphosphate => 2-Phosphoglycolate + 3-Phospho-D-glycerate. D-Ribulose 1,5-bisphosphate + Oxygen <=> 3-Phospho-D-glycerate + 2-Phosphoglycolate (R03140, EC 4.1.1.39). Catalysed by ribulose-bisphosphate carboxylase large chain: LMTR13_06345; ribulose-bisphosphate carboxylase small chain: LMTR13_06350.
Step 2: 2-Phosphoglycolate => Glycolate. 2-Phosphoglycolate + H2O <=> Glycolate + Orthophosphate (R01334, EC 3.1.3.18). Catalysed by phosphoglycolate phosphatase: LMTR13_07600, LMTR13_14635, LMTR13_22970.
Step 3: Glycolate + Oxygen <=> Glyoxylate + Hydrogen peroxide (R00475, EC 1.1.3.15). Catalysed by glycolate dehydrogenase FAD-linked subunit: LMTR13_33480; glycolate dehydrogenase FAD-binding subunit: LMTR13_33475; glycolate dehydrogenase iron-sulfur subunit: LMTR13_33470.
Step 4: Hydrogen peroxide => Oxygen. 2 Hydrogen peroxide <=> Oxygen + 2 H2O (R00009, EC 1.11.1.6). Catalysed by catalase: LMTR13_20420.
Step 5: From the product of step 3: Glyoxylate + L-Glutamate => 2-Oxoglutarate + Glycine. Glycine + 2-Oxoglutarate <=> Glyoxylate + L-Glutamate (R00372, EC 2.6.1.44, 2.6.1.-). Catalysed by alanine-glyoxylate transaminase / serine-glyoxylate transaminase / serine-pyruvate transaminase: LMTR13_10590, LMTR13_10595, LMTR13_37310; 2-aminoadipate transaminase: LMTR13_30525.
  Alternative to step 5: Glyoxylate => Glycine. L-Alanine + Glyoxylate <=> Pyruvate + Glycine (R00369, EC 2.6.1.44, 2.6.1.-). Catalysed by alanine-glyoxylate transaminase / serine-glyoxylate transaminase / serine-pyruvate transaminase: LMTR13_10590, LMTR13_10595, LMTR13_37310; 2-aminoadipate transaminase: LMTR13_30525.
Step 6: Glycine => L-Serine. 5,10-Methylenetetrahydrofolate + Glycine + H2O <=> Tetrahydrofolate + L-Serine (R00945, EC 2.1.2.1). Catalysed by glycine hydroxymethyltransferase: glyA (LMTR13_18315).
Step 7: L-Serine + Glyoxylate <=> Hydroxypyruvate + Glycine (R00588, EC 2.6.1.45). Catalysed by alanine-glyoxylate transaminase / serine-glyoxylate transaminase / serine-pyruvate transaminase: LMTR13_10590, LMTR13_10595, LMTR13_37310.
Step 8: Hydroxypyruvate => D-Glycerate. D-Glycerate + NAD+ <=> Hydroxypyruvate + NADH + H+ (R01388, EC 1.1.1.26, 1.1.1.81). Catalysed by glyoxylate reductase: LMTR13_00710; glyoxylate/hydroxypyruvate reductase: LMTR13_03965, LMTR13_13175, LMTR13_13990. Alternatively: D-Glycerate + NADP+ <=> Hydroxypyruvate + NADPH + H+ (R01392, EC 1.1.1.79, 1.1.1.81). Catalysed by glyoxylate/hydroxypyruvate reductase: LMTR13_03965, LMTR13_13175, LMTR13_13990.
Step 9: D-Glycerate => 3-Phospho-D-glycerate. Reaction R01514. No gene is listed for this step.
Step 10: From the product of step 7: Glycine => Ammonia. Glycine + Tetrahydrofolate + NAD+ <=> 5,10-Methylenetetrahydrofolate + Ammonia + CO2 + NADH + H+ (R01221, EC 1.4.1.27). Catalysed by glycine cleavage system P protein (glycine dehydrogenase): LMTR13_15295; dihydrolipoyl dehydrogenase: LMTR13_08165, LMTR13_13855, LMTR13_19300, LMTR13_37635; glycine cleavage system T protein (aminomethyltransferase): gcvT (LMTR13_15305); glycine cleavage system H protein: LMTR13_15300.

Ethylmalonyl pathway (module M00373, partly present)
Step 1: Acetyl-CoA => Acetoacetyl-CoA. 2 Acetyl-CoA <=> CoA + Acetoacetyl-CoA (R00238, EC 2.3.1.9). Catalysed by acetyl-CoA C-acetyltransferase: LMTR13_01520, LMTR13_08265, LMTR13_10130, LMTR13_13870, LMTR13_17145, LMTR13_23430, LMTR13_28620, LMTR13_30180, LMTR13_31915, LMTR13_36080.
Step 2: Acetoacetyl-CoA => (R)-3-Hydroxybutanoyl-CoA. (R)-3-Hydroxybutanoyl-CoA + NADP+ <=> Acetoacetyl-CoA + NADPH + H+ (R01977, EC 1.1.1.36). Catalysed by acetoacetyl-CoA reductase: LMTR13_01525, LMTR13_13875.
Step 3: (R)-3-Hydroxybutanoyl-CoA => Crotonoyl-CoA. (R)-3-Hydroxybutanoyl-CoA <=> Crotonoyl-CoA + H2O (R03027, EC 4.2.1.55). Catalysed by 3-hydroxybutyryl-CoA dehydratase: LMTR13_33515.
Step 4: Crotonoyl-CoA => (2S)-Ethylmalonyl-CoA. Reaction R09291. No gene is listed for this step.
Step 5: (2S)-Ethylmalonyl-CoA <=> (2R)-Ethylmalonyl-CoA (R09979, EC 5.1.99.1). Catalysed by methylmalonyl-CoA/ethylmalonyl-CoA epimerase: LMTR13_18815.
Step 6: (2R)-Ethylmalonyl-CoA => (2S)-Methylsuccinyl-CoA. Reaction R09292. No gene is listed for this step.
Step 7: (2S)-Methylsuccinyl-CoA => 2-Methylfumaryl-CoA. Reaction R09293. No gene is listed for this step.
Step 8: 2-Methylfumaryl-CoA => L-erythro-3-Methylmalyl-CoA. Reaction R05076. No gene is listed for this step.
Step 9: L-erythro-3-Methylmalyl-CoA => Propanoyl-CoA + Glyoxylate. Reaction R00934. No gene is listed for this step.
Step 10: Glyoxylate <=> L-Malyl-CoA. Reaction R00473. No gene is listed for this step.
Step 11: L-Malyl-CoA => (S)-Malate. Reaction R10612. No gene is listed for this step.
Step 12: From the product of step 9: Propanoyl-CoA => (S)-Methylmalonyl-CoA. Reaction R01859 (LMTR13_17360, LMTR13_16985, LMTR13_24375), as in step 1 of module M00741.
Step 13: (S)-Methylmalonyl-CoA => (R)-Methylmalonyl-CoA. Reaction R02765 (LMTR13_18815), as in step 2 of module M00741.
Step 14: (R)-Methylmalonyl-CoA => Succinyl-CoA. Reaction R00833 (LMTR13_11570, LMTR13_11580), as in step 3 of module M00741.

Further reactions
  L-threo-3-Methylaspartate => Mesaconate. L-threo-3-Methylaspartate <=> Mesaconate + Ammonia (R03696, EC 4.3.1.2). Catalysed by methylaspartate ammonia-lyase: LMTR13_26000.
  Glyoxylate => 2-Hydroxy-3-oxopropanoate. 2 Glyoxylate <=> 2-Hydroxy-3-oxopropanoate + CO2 (R00013, EC 4.1.1.47). Catalysed by tartronate-semialdehyde synthase: LMTR13_13130.
  Formate <=> CO2. Formate + NAD+ <=> H+ + CO2 + NADH (R00519, EC 1.17.1.9). Catalysed by formate dehydrogenase major subunit: LMTR13_06560, LMTR13_12765, LMTR13_13260; formate dehydrogenase iron-sulfur subunit: LMTR13_13265; formate dehydrogenase subunit gamma: LMTR13_12775, LMTR13_13270; formate dehydrogenase beta subunit: LMTR13_06555.
  Oxalyl-CoA => Formyl-CoA. Oxalyl-CoA <=> Formyl-CoA + CO2 (R01908, EC 4.1.1.8). Catalysed by oxalyl-CoA decarboxylase: LMTR13_13090.
  Formyl-CoA => Oxalyl-CoA + Formate. Formyl-CoA + Oxalate <=> Formate + Oxalyl-CoA (R07290, EC 2.8.3.16). Catalysed by formyl-CoA transferase: LMTR13_13085.
  Glycolate <=> Glyoxylate. Glycolate + NADP+ <=> Glyoxylate + NADPH + H+ (R00465, EC 1.1.1.79). Catalysed by glyoxylate/hydroxypyruvate reductase: LMTR13_03965, LMTR13_13175, LMTR13_13990.
  Glycolate => Glyoxylate. Glycolate + Acceptor <=> Glyoxylate + Reduced acceptor (R00476, EC 1.1.99.14). Catalysed by glycolate dehydrogenase FAD-linked subunit: LMTR13_33480; glycolate dehydrogenase FAD-binding subunit: LMTR13_33475; glycolate dehydrogenase iron-sulfur subunit: LMTR13_33470.
  Glycolate <=> Glyoxylate. Glycolate + NAD+ <=> Glyoxylate + NADH + H+ (R00717, EC 1.1.1.26). Catalysed by glyoxylate reductase: LMTR13_00710.
  L-Glutamate => L-Glutamine. ATP + L-Glutamate + Ammonia <=> ADP + Orthophosphate + L-Glutamine (R00253, EC 6.3.1.2). Catalysed by glutamine synthetase: LMTR13_18620, LMTR13_19085, LMTR13_22080, LMTR13_36395.
  Hydroxypyruvate <=> 2-Hydroxy-3-oxopropanoate (R01394, EC 5.3.1.22). Catalysed by hydroxypyruvate isomerase: LMTR13_13135.
  D-Glycerate <=> 2-Hydroxy-3-oxopropanoate. D-Glycerate + NAD+ <=> 2-Hydroxy-3-oxopropanoate + NADH + H+ (R01745, EC 1.1.1.60). Catalysed by 2-hydroxy-3-oxopropionate reductase: LMTR13_13140.
  D-Glycerate <=> 2-Hydroxy-3-oxopropanoate. D-Glycerate + NADP+ <=> 2-Hydroxy-3-oxopropanoate + NADPH + H+ (R01747, EC 1.1.1.60). Catalysed by 2-hydroxy-3-oxopropionate reductase: LMTR13_13140.
  D-Glycerate => 2-Phospho-D-glycerate. D-Glycerate + ATP <=> 2-Phospho-D-glycerate + ADP (R08572, EC 2.7.1.165). Catalysed by glycerate 2-kinase: LMTR13_35460.
  Acetate => Acetyl-CoA. ATP + Acetate + CoA <=> AMP + Diphosphate + Acetyl-CoA (R00235, EC 6.2.1.1). Catalysed by acetyl-CoA synthetase: LMTR13_04675, LMTR13_05140, LMTR13_23310, LMTR13_38320.
  4-Hydroxy-2-oxoglutarate <=> Pyruvate + Glyoxylate (R00470, EC 4.1.3.42). Catalysed by 2-dehydro-3-deoxyphosphogluconate aldolase / (4S)-4-hydroxy-2-oxoglutarate aldolase: LMTR13_23435.
  N-Formylderivatives => Formate. Formamide + H2O <=> Formate + Ammonia (R00524, EC 3.5.1.49). Catalysed by formamidase: LMTR13_29120.
  N-Formylderivatives => Formate. 10-Formyltetrahydrofolate + H2O <=> Formate + Tetrahydrofolate (R00944, EC 3.5.1.10). Catalysed by formyltetrahydrofolate deformylase: LMTR13_10960, LMTR13_25920.
  meso-Tartaric acid <=> 2-Hydroxy-3-oxosuccinate. meso-Tartaric acid + NAD+ <=> 2-Hydroxy-3-oxosuccinate + NADH + H+ (R02545, EC 1.1.1.93). Catalysed by tartrate dehydrogenase/decarboxylase / D-malate dehydrogenase: LMTR13_13980, LMTR13_19375, LMTR13_28725.
  (R,R)-Tartaric acid <=> 2-Hydroxy-3-oxosuccinate. (R,R)-Tartaric acid + NAD+ <=> 2-Hydroxy-3-oxosuccinate + NADH + H+ (R06180, EC 1.1.1.93). Catalysed by tartrate dehydrogenase/decarboxylase / D-malate dehydrogenase: LMTR13_13980, LMTR13_19375, LMTR13_28725.

Compounds on the reference map, across all species
Oxygen; CO2; Ammonia; Pyruvate; Acetyl-CoA; L-Glutamate; 2-Oxoglutarate; Hydrogen peroxide; Acetate; Oxaloacetate; Glycine; Succinate; Glyoxylate; L-Aspartate; Formate; L-Glutamine; L-Serine; Succinyl-CoA; Propanoyl-CoA; Glycerone phosphate; Butanoyl-CoA; (S)-Malate; Citrate; Glycolate; Hydroxypyruvate; 3-Phospho-D-glycerate; Oxalate; D-Glycerate; Glycolaldehyde; Isocitrate; Oxalyl-CoA; Acetoacetyl-CoA; cis-Aconitate; meso-Tartaric acid; 2-Phospho-D-glycerate; (S)-Methylmalonyl-CoA; Formyl-CoA; Crotonoyl-CoA; Pentanoyl-CoA; (R,R)-Tartaric acid; Dihydroxyfumarate; 2-Phosphoglycolate; 4-Hydroxy-2-oxoglutarate; 2-Hydroxy-3-oxopropanoate; D-Ribulose 1,5-bisphosphate; (R)-Methylmalonyl-CoA; Ethylene glycol; Mesaconate; 3-Ethylmalate; 3-Oxalomalate; 3-Propylmalate; Formyl phosphate; 2-Hydroxy-3-oxoadipate; 2-Hydroxy-3-oxosuccinate; trans-2,3-Epoxysuccinate; (R)-3-Hydroxybutanoyl-CoA; L-threo-3-Methylaspartate; L-Malyl-CoA; Iminoaspartate; L-erythro-3-Methylmalyl-CoA; 2-Methylfumaryl-CoA; N-Formylderivatives; (2S)-Ethylmalonyl-CoA; (2S)-Methylsuccinyl-CoA; D-erythro-3-Hydroxyaspartate; (2R)-Ethylmalonyl-CoA; D-Ribulose 1-phosphate

Modules complete in this genome
  Glyoxylate cycle (M00012)
  Propanoyl-CoA metabolism, propanoyl-CoA => succinyl-CoA (M00741)
  Glycine cleavage system (M00621)

Related pathways
  Glycolysis / Gluconeogenesis; Citrate cycle (TCA cycle); Pentose phosphate pathway; Ascorbate and aldarate metabolism; Fatty acid degradation; Purine metabolism; Alanine, aspartate and glutamate metabolism; Glycine, serine and threonine metabolism; Cysteine and methionine metabolism; Pyruvate metabolism; Carbon fixation by Calvin cycle; Vitamin B6 metabolism; Nitrogen metabolism
